Organism: Elaeis guineensis
Source: MapMan bin assignment (PLAZA 5.0)

IRE1-bZIP60 pathway (24):
p5.00_sc00001_p0241, p5.00_sc00001_p0285, p5.00_sc00002_p0298, p5.00_sc00009_p0126, p5.00_sc00009_p0127, p5.00_sc00016_p0193, p5.00_sc00025_p0133, p5.00_sc00047_p0007, p5.00_sc00047_p0008, p5.00_sc00047_p0011, p5.00_sc00050_p0010, p5.00_sc00050_p0034, p5.00_sc00090_p0035, p5.00_sc00090_p0036, p5.00_sc00090_p0037, p5.00_sc00090_p0038, p5.00_sc00090_p0039, p5.00_sc00090_p0040, p5.00_sc00090_p0041, p5.00_sc00090_p0043, p5.00_sc00090_p0044, p5.00_sc00096_p0011, p5.00_sc00126_p0013, p5.00_sc00262_p0009

S1P/S2P-bZIP17/28 pathway (6):
p5.00_sc00023_p0009 p5.00_sc00040_p0017 p5.00_sc00337_p0012 p5.00_sc00018_p0106 p5.00_sc00001_p0398 p5.00_sc01176_p0001

MapMan bin: Multi-process regulation > UPR (Unfolded Protein Response) signalling
Identifier: 27.11
Parent bin: Multi-process regulation
Child terms with annotated genes: Multi-process regulation > UPR (Unfolded Protein Response) signalling > IRE1-bZIP60 pathway (24); Multi-process regulation > UPR (Unfolded Protein Response) signalling > S1P/S2P-bZIP17/28 pathway (6)
